Coenzyme metabolism > S-adenosyl methionine (SAM) cycle > S-adenosyl homocysteine hydrolase (SAHH)
Zea mays, MapMan bin assignment (MapMan store resource 537)

Identifier: 7.3.2
Parent bin: Coenzyme metabolism > S-adenosyl methionine (SAM) cycle

Genes assigned to this bin (1):
- LOC100282150 (adenosylhomocysteinase)
